Organism: Methylobacterium planeticum. Proteins placed by automatic annotation (unreviewed entries).

Member: 3-hydroxyacyl-CoA dehydrogenase (EC 1.1.1.35). Genes: F6X51_20325 (A0A6N6MLX6)
  a (3S)-3-hydroxyacyl-CoA + NAD(+) = a 3-oxoacyl-CoA + NADH + H(+) [RHEA:22432]

Pathway: fatty acid beta-oxidation (lipid metabolism) in Methylobacterium planeticum.
